Naphthalene degradation - Sediminibacillus dalangtanensis
KEGG pathway sedd00626
Organism: Sediminibacillus dalangtanensis (Prokaryotes > Bacteria > Bacilli > Sediminibacillus)
Derived from the reference map by orthology, which does not show that the pathway is active here.
Class: Metabolism > Xenobiotics biodegradation and metabolism

Reactions:
* 1-Hydroxymethylnaphthalene => 1-Naphthaldehyde. 1-Hydroxymethylnaphthalene + NAD+ <=> 1-Naphthaldehyde + NADH + H+ (R06917, EC 1.1.1.1). Catalysed by S-(hydroxymethyl)glutathione dehydrogenase / alcohol dehydrogenase: ERJ70_00895, ERJ70_06605, ERJ70_15630.
* (2-Naphthyl)methanol => 2-Naphthaldehyde. (2-Naphthyl)methanol + NAD+ <=> 2-Naphthaldehyde + NADH + H+ (R06927, EC 1.1.1.1). Catalysed by S-(hydroxymethyl)glutathione dehydrogenase / alcohol dehydrogenase: ERJ70_00895, ERJ70_06605, ERJ70_15630.
